Organism: Microbulbifer donghaiensis. Proteins placed by automatic annotation (unreviewed entries).

Sub-pathway: 7,8-dihydroneopterin triphosphate from GTP
Step 1 of 1: GTP cyclohydrolase I (EC 3.5.4.16). Genes: folE (SAMN04487965_0916, A0A1M4XAS9), SAMN04487965_1362 (A0A1M4YVN2)
  GTP + H2O = 7,8-dihydroneopterin 3'-triphosphate + formate + H(+) [RHEA:17473]

Pathway: 7,8-dihydroneopterin triphosphate biosynthesis (cofactor biosynthesis) in Microbulbifer donghaiensis.
